Organism: Aquilegia oxysepala
Source: MapMan bin assignment (PLAZA 5.0)

Genes assigned to this bin (1):
- Aqoxy1G02185

MapMan bin: Coenzyme metabolism > iron-sulfur cluster assembly machinery > plastidial SUF system > assembly phase > SUF-BCD scaffold complex > component SUF-B
Identifier: 7.11.1.1.1.1
Parent bin: Coenzyme metabolism > iron-sulfur cluster assembly machinery > plastidial SUF system > assembly phase > SUF-BCD scaffold complex
